Siroheme biosynthesis in Allomesorhizobium camelthorni

Class: Porphyrin-containing compound metabolism. Proteins placed by automatic annotation (unreviewed entries).

Sub-pathway: sirohydrochlorin from precorrin-2
Step 1 of 1: precorrin-2 dehydrogenase (EC 1.3.1.76). Genes: cobA (G6N73_10110, A0A6G4W9T4), cobA (G6N73_32810, A0A6G4WLQ4)
  precorrin-2 + NAD(+) = sirohydrochlorin + NADH + 2 H(+) [RHEA:15613]

Not placed at a step:
Other members. Genes: cobA (G6N73_04970, A0A6G4W887)
